# Supt6h
Organism: Rattus norvegicus (translated from human by orthology)
Evidence: text mining, prediction, high-throughput screens or automatic expansion of pathway diagrams; not curated as such by hand
Identifier: A0A0G2K0J0

Text-mined or predicted regulation:
Transcription factors without a cited paper, each regulates transcription of Supt6h: A0A8I5ZMQ8, Egr1 [PAZAR, DoRothEA confidence D]; A0A8I5ZPH2 [ReMap, DoRothEA confidence D]; Hnf4a [HOCOMOCO, JASPAR, PAZAR, DoRothEA confidence C]